# Amino sugar and nucleotide sugar metabolism - Ferrigenium kumadai
KEGG pathway fku00520
Organism: Ferrigenium kumadai (Prokaryotes > Bacteria > Betaproteobacteria > Ferrigenium)
Derived from the reference map by orthology, which does not show that the pathway is active here.
Class: Metabolism > Carbohydrate metabolism

UDP-MurNAc biosynthesis, Fru-6P => UDP-MurNAc (module M00995, complete in this genome):
1) D-Fructose 6-phosphate => D-Glucosamine 6-phosphate. L-Glutamine + D-Fructose 6-phosphate <=> L-Glutamate + D-Glucosamine 6-phosphate (R00768, EC 2.6.1.16). Catalysed by glutamine---fructose-6-phosphate transaminase (isomerizing): glmS (FGKAn22_24110).
2) D-Glucosamine 6-phosphate <=> alpha-D-Glucosamine 1-phosphate. alpha-D-Glucosamine 1-phosphate <=> D-Glucosamine 6-phosphate (R02060, EC 5.4.2.10). Catalysed by phosphoglucosamine mutase: glmM (FGKAn22_05340).
3) alpha-D-Glucosamine 1-phosphate => N-Acetyl-alpha-D-glucosamine 1-phosphate. Acetyl-CoA + alpha-D-Glucosamine 1-phosphate <=> CoA + N-Acetyl-alpha-D-glucosamine 1-phosphate (R05332, EC 2.3.1.157). Catalysed by bifunctional UDP-N-acetylglucosamine pyrophosphorylase / glucosamine-1-phosphate N-acetyltransferase: glmU (FGKAn22_24120).
4) N-Acetyl-alpha-D-glucosamine 1-phosphate => UDP-N-acetyl-alpha-D-glucosamine. UTP + N-Acetyl-alpha-D-glucosamine 1-phosphate <=> Diphosphate + UDP-N-acetyl-alpha-D-glucosamine (R00416, EC 2.7.7.23). Catalysed by bifunctional UDP-N-acetylglucosamine pyrophosphorylase / glucosamine-1-phosphate N-acetyltransferase: glmU.
5) UDP-N-acetyl-alpha-D-glucosamine => UDP-N-acetyl-3-(1-carboxyvinyl)-D-glucosamine. Phosphoenolpyruvate + UDP-N-acetyl-alpha-D-glucosamine <=> UDP-N-acetyl-3-(1-carboxyvinyl)-D-glucosamine + Orthophosphate (R00660, EC 2.5.1.7). Catalysed by UDP-N-acetylglucosamine 1-carboxyvinyltransferase: murA (FGKAn22_18790).
6) UDP-N-acetyl-3-(1-carboxyvinyl)-D-glucosamine => UDP-N-acetylmuramate. UDP-N-acetylmuramate + NAD+ <=> UDP-N-acetyl-3-(1-carboxyvinyl)-D-glucosamine + NADH + H+ (R03191, EC 1.3.1.98). Catalysed by UDP-N-acetylmuramate dehydrogenase: murB (FGKAn22_21660). Alternatively: UDP-N-acetylmuramate + NADP+ <=> UDP-N-acetyl-3-(1-carboxyvinyl)-D-glucosamine + NADPH + H+ (R03192, EC 1.3.1.98). Catalysed by UDP-N-acetylmuramate dehydrogenase: murB.

UDP-MurNAc biosynthesis, anhMurNAc => UDP-MurNAc (module M00996, complete in this genome):
1) 1,6-Anhydro-N-acetyl-beta-muramate => N-Acetylmuramic acid 6-phosphate. ATP + 1,6-Anhydro-N-acetyl-beta-muramate + H2O <=> ADP + N-Acetylmuramic acid 6-phosphate (R12755, EC 2.7.1.170). Catalysed by anhydro-N-acetylmuramic acid kinase: anmK (FGKAn22_20010).
2) N-Acetylmuramic acid 6-phosphate => N-Acetylmuramate. N-Acetylmuramic acid 6-phosphate + H2O <=> N-Acetylmuramate + Orthophosphate (R11785, EC 3.1.3.105). Catalysed by N-acetyl-D-muramate 6-phosphate phosphatase: FGKAn22_08910.
3) N-Acetylmuramate => N-Acetylmuramic acid alpha-1-phosphate. N-Acetylmuramate + ATP <=> N-Acetylmuramic acid alpha-1-phosphate + ADP (R11024, EC 2.7.1.221). Catalysed by N-acetylmuramate 1-kinase: FGKAn22_01030.
4) N-Acetylmuramic acid alpha-1-phosphate => UDP-N-acetylmuramate. N-Acetylmuramic acid alpha-1-phosphate + UTP <=> UDP-N-acetylmuramate + Diphosphate (R11025, EC 2.7.7.99). Catalysed by N-acetyl-alpha-D-muramate 1-phosphate uridylyltransferase: FGKAn22_01020.

UDP-Glc biosynthesis, Glc => UDP-Glc (module M00549, complete in this genome):
1) alpha-D-Glucose => alpha-D-Glucose 6-phosphate. ATP + alpha-D-Glucose <=> ADP + alpha-D-Glucose 6-phosphate (R01786, EC 2.7.1.2). Catalysed by glucokinase: glk (FGKAn22_12700).
2) alpha-D-Glucose 6-phosphate <=> D-Glucose 1-phosphate. D-Glucose 1-phosphate <=> alpha-D-Glucose 6-phosphate (R00959, EC 5.4.2.2). Catalysed by phosphoglucomutase: pgm_2 (FGKAn22_22530); phosphomannomutase / phosphoglucomutase: pgm_1 (FGKAn22_08580).
3) D-Glucose 1-phosphate <=> UDP-glucose. UTP + D-Glucose 1-phosphate <=> Diphosphate + UDP-glucose (R00289, EC 2.7.7.9). Catalysed by UTP--glucose-1-phosphate uridylyltransferase: galU (FGKAn22_09940).

Further reactions:
UDP-glucose => UDP-glucuronate. UDP-glucose + H2O + 2 NAD+ <=> UDP-glucuronate + 2 NADH + 2 H+ (R00286, EC 1.1.1.22). Catalysed by UDPglucose 6-dehydrogenase: FGKAn22_09160.
D-Mannose 6-phosphate <=> D-Mannose 1-phosphate (R01818, EC 5.4.2.8). Catalysed by phosphomannomutase / phosphoglucomutase: pgm_1.
UDP-glucose <=> UDP-alpha-D-galactose (R00291, EC 5.1.3.2). Catalysed by UDP-glucose 4-epimerase: FGKAn22_17230.
UDP-N-acetyl-alpha-D-glucosamine <=> UDP-N-acetyl-D-mannosamine (R00420, EC 5.1.3.14). Catalysed by UDP-N-acetylglucosamine 2-epimerase (non-hydrolysing): FGKAn22_23300.
N-Acetyl-D-glucosamine => N-Acetyl-alpha-D-glucosamine 1-phosphate. N-Acetyl-D-glucosamine + ATP <=> N-Acetyl-alpha-D-glucosamine 1-phosphate + ADP (R08968, EC 2.7.1.162, 2.7.1.-). Catalysed by N-acetylmuramate 1-kinase: FGKAn22_01030.
Chitobiose => N-Acetyl-D-glucosamine. Chitobiose + H2O <=> 2 N-Acetyl-D-glucosamine (R00022, EC 3.2.1.52). Catalysed by beta-N-acetylhexosaminidase: nagZ (FGKAn22_09910).
alpha-D-Glucose 6-phosphate <=> beta-D-Fructose 6-phosphate (R02740, EC 5.3.1.9). Catalysed by glucose-6-phosphate isomerase: pgi (FGKAn22_12620).
alpha-D-Glucose 6-phosphate <=> D-Fructose 6-phosphate (R13199, EC 5.3.1.9). Catalysed by glucose-6-phosphate isomerase: pgi.
D-Glucose 1-phosphate <=> ADP-glucose. ATP + D-Glucose 1-phosphate <=> Diphosphate + ADP-glucose (R00948, EC 2.7.7.27). Catalysed by glucose-1-phosphate adenylyltransferase: glgC (FGKAn22_12600).
D-Glucose 1-phosphate <=> CDP-glucose. CTP + D-Glucose 1-phosphate <=> Diphosphate + CDP-glucose (R00956, EC 2.7.7.33). Catalysed by glucose-1-phosphate cytidylyltransferase: FGKAn22_23410.
D-Glucose 1-phosphate => dTDP-glucose. dTTP + D-Glucose 1-phosphate <=> Diphosphate + dTDP-glucose (R02328, EC 2.7.7.24). Catalysed by glucose-1-phosphate thymidylyltransferase: rfbA (FGKAn22_23600).
D-Mannose => D-Mannose 6-phosphate. Protein N(pi)-phospho-L-histidine + D-Mannose <=> Protein histidine + D-Mannose 6-phosphate (R02630, EC 2.7.1.191). Catalysed by mannose PTS system EIIA component: FGKAn22_00730.

Compounds on the reference map, across all species:
UDP-glucose; D-Glucose; UDP-N-acetyl-alpha-D-glucosamine; UDP-alpha-D-galactose; D-Fructose 6-phosphate; D-Fructose; GDP-mannose; D-Glucose 1-phosphate; CMP-N-acetylneuraminate; N-Acetyl-D-glucosamine; D-Mannose; UDP-glucuronate; D-Xylose; UDP-D-xylose; D-Glucuronate; UDP-N-acetyl-D-galactosamine; D-Arabinose; L-Arabinose; alpha-D-Glucose; N-Acetylneuraminate; D-Mannose 6-phosphate; GDP-L-fucose; D-Glucosamine; D-Galacturonate; D-Glucosamine 6-phosphate; N-Acetyl-D-glucosamine 6-phosphate; GDP-glucose; alpha-D-Galactose 1-phosphate; Chitin; ADP-glucose; CDP-glucose; UDP-D-galacturonate; D-Mannose 1-phosphate; N-Acetyl-D-mannosamine; alpha-D-Glucose 6-phosphate; Pectin; Chitosan; UDP-L-arabinose; GDP-D-mannuronate; alpha-D-Galactose; Ferricytochrome b5; Ferrocytochrome b5; L-Fucose; UDP-N-acetylmuramate; N-Acetyl-D-galactosamine; UDP-N-acetyl-D-mannosamine; CDP-4-dehydro-6-deoxy-D-glucose; GDP-4-dehydro-6-deoxy-D-mannose; UDP-apiose; Chitobiose; CDP-abequose; UDP-L-rhamnose; GDP-L-galactose; 1,4-beta-D-Xylan; Arabinan; N-Acetylmuramate; GDP-6-deoxy-D-talose; L-Fucose 1-phosphate; GDP-6-deoxy-D-mannose; N-Glycoloyl-neuraminate; CDP-3,6-dideoxy-D-glucose; CDP-3,6-dideoxy-D-mannose; CMP-N-glycoloylneuraminate; UDP-alpha-D-galactofuranose; beta-L-Arabinose 1-phosphate; 1-Phospho-alpha-D-galacturonate; UDP-4-dehydro-6-deoxy-D-glucose; N-Acetyl-D-mannosamine 6-phosphate; CDP-4-dehydro-3,6-dideoxy-D-glucose; N-Acetyl-alpha-D-glucosamine 1-phosphate; UDP-N-acetyl-2-amino-2-deoxy-D-glucuronate; UDP-2-acetamido-4-dehydro-2,6-dideoxyglucose; UDP-2-acetamido-4-amino-2,4,6-trideoxy-alpha-D-glucose; UDP-N-acetyl-3-(1-carboxyvinyl)-D-glucosamine; D-Glucuronate 1-phosphate; D-Glucosaminide; alpha-D-Glucosamine 1-phosphate; UDP-N-acetyl-D-mannosaminouronate; N-Acetylneuraminate 9-phosphate; D-Galactosamine 6-phosphate; UDP-6-sulfoquinovose; UDP-N-acetyl-D-galactosaminuronic acid; GDP-L-gulose; UDP-L-Ara4N; UDP-L-Ara4FN; UDP-L-Ara4O; Undecaprenyl phosphate alpha-L-Ara4FN; Undecaprenyl phosphate alpha-L-Ara4N; alpha-D-Arabinopyranose 1-phosphate; N-Acetylmuramic acid 6-phosphate; GDP-D-arabinopyranose; CDP-4-dehydro-3,6-dideoxy-D-glucose epimer; CDP-ascarylose; UDP-4-keto-rhamnose; N-Acetyl-alpha-D-galactosamine 1-phosphate; UDP-L-arabinofuranose; UDP-2,3-diacetamido-2,3-dideoxy-alpha-D-glucuronate; UDP-2,3-diacetamido-2,3-dideoxy-alpha-D-mannuronate; 1,6-Anhydro-N-acetyl-beta-muramate; UDP-2-acetamido-2,6-dideoxy-beta-L-arabino-hexos-4-ulose; UDP-4-amino-4,6-dideoxy-N-acetyl-beta-L-altrosamine; UDP-2,4-bis(acetamido)-2,4,6-trideoxy-beta-L-altropyranose; 2,4-Bis(acetamido)-2,4,6-trideoxy-beta-L-altropyranose; Pseudaminic acid; CMP-pseudaminic acid; UDP-N,N'-diacetylbacillosamine; UDP-2-acetamido-3-amino-2,3-dideoxy-alpha-D-glucuronate; UDP-2-acetamido-2-deoxy-alpha-D-ribo-hex-3-uluronate; N,N'-Diacetyllegionaminate; CMP-N,N'-diacetyllegionaminate; 2,4-Diacetamido-2,4,6-trideoxy-D-mannopyranose; GDP-4-amino-4,6-dideoxy-alpha-D-mannose; GDP-4-acetamido-4,6-dideoxy-alpha-D-mannose; 3-Deoxy-D-glycero-D-galacto-non-2-ulopyranosonate; N-Acetylmuramic acid alpha-1-phosphate; 3-Deoxy-D-glycero-D-galacto-non-2-ulopyranosonate 9-phosphate; CMP-3-deoxy-D-glycero-D-galacto-non-2-ulopyranosonate; alpha-D-Galactosamine 1-phosphate

Modules complete in this genome:
UDP-Glc biosynthesis, Glc => UDP-Glc (M00549)
UDP-GlcNAc biosynthesis, prokaryotes, Fru-6P => UDP-GlcNAc (M00909)
UDP-MurNAc biosynthesis, Fru-6P => UDP-MurNAc (M00995)
UDP-MurNAc biosynthesis, anhMurNAc => UDP-MurNAc (M00996)

Related pathways:
Glycolysis / Gluconeogenesis; Pentose and glucuronate interconversions; Fructose and mannose metabolism; Galactose metabolism; Ascorbate and aldarate metabolism; Starch and sucrose metabolism; Polyketide sugar unit biosynthesis; Acarbose and validamycin biosynthesis; Lipopolysaccharide biosynthesis; Peptidoglycan biosynthesis
